Quorum sensing - Mesoplasma entomophilum
KEGG pathway ment02024
Organism: Mesoplasma entomophilum (Prokaryotes > Bacteria > Mycoplasmatota > Mesoplasma)
Genes are placed on KEGG's reference pathway by orthology. The organism may not use every step.
Only part of this genome's gene assignments is listed here.
Class: Cellular Processes > Cellular community - prokaryotes

Genes:
- secA (CS528_00285): preprotein translocase subunit SecA [K03070; EC 7.4.2.8]
- secE (CS528_00460): preprotein translocase subunit SecE [K03073]
- secG (CS528_00350): preprotein translocase subunit SecG [K03075]
- ffh (CS528_02700): signal recognition particle subunit SRP54 [K03106; EC 3.6.5.4]
- CS528_00490: ABC transporter ATP-binding protein [K15583]
